Glycogen biosynthesis in Amphiprion percula

Class: Glycan biosynthesis. Proteins placed by automatic annotation (unreviewed entries).

Member: glycogen(starch) synthase (EC 2.4.1.11). Genes: ENSAPEG00000001909.1 (A0A3P8RSY3), ENSAPEG00000015845.1 (A0A3P8T9W8)
  [(1->4)-alpha-D-glucosyl](n) + UDP-alpha-D-glucose = [(1->4)-alpha-D-glucosyl](n+1) + UDP + H(+) [RHEA:18549]
Member: UTP--glucose-1-phosphate uridylyltransferase (EC 2.7.7.9). Genes: ENSAPEG00000007049.1 (A0A3P8SCG8), ENSAPEG00000023717.1 (A0A3P8UDN7)
  alpha-D-glucose 1-phosphate + UTP + H(+) = UDP-alpha-D-glucose + diphosphate [RHEA:19889]
